One subsystem of Gut microbiome atlas model msp_1718, a genome-scale metabolic model of unclassified Blautia (metagenomic species pangenome msp_1718): 41 reactions.
The model file names no subsystems; reactions are grouped by the subsystem or pathway that their identifiers have in BiGG, VMH, KEGG or MetaCyc, so a group may be only a fragment of its pathway.

1. Cytidine-5'-monophosphate phosphoribo(deoxyribo)hydrolase, EC 3.2.2.10
   H2O + CMP ⇌ ribose-5-phosphate + Cytosine  (cytosol)

2. Cytidine ribohydrolase, EC 3.2.2.8
   H2O + Cytidine ⇌ D-Ribose + Cytosine  (cytosol)

3. Uridine ribohydrolase, EC 3.2.2.3, 3.2.2.8
   H2O + Uridine ⇌ Uracil + D-Ribose  (cytosol)

4. UMP:pyrophosphate phosphoribosyltransferase, EC 2.4.2.9
   Uracil + PRPP → PPi + UMP  (cytosol)

5. ATP:nucleoside-phosphate phosphotransferase, EC 2.7.4.4, 2.7.4.14, 2.7.4.22, 2.7.4.-
   ATP + UMP ⇌ ADP + UDP  (cytosol)

6. Uridine 5'-monophosphate phosphohydrolase, EC 3.1.3.5, 3.1.3.5
   H2O + UMP → Phosphate + H+ + Uridine  (cytosol)

7. ATP:uridine 5'-phosphotransferase, EC 2.7.1.48
   ATP + Uridine → ADP + UMP  (cytosol)

8. Orotidine-5'-phosphate carboxy-lyase, EC 4.1.1.23
   H+ + Orotidylic acid ⇌ CO2 + UMP  (cytosol)

9. UTP:uridine 5'-phosphotransferase, EC 2.7.1.48
   UTP + Uridine → UDP + UMP  (cytosol)

10. GTP:uridine 5'-phosphotransferase, EC 2.7.1.48
   GTP + Uridine → GDP + UMP  (cytosol)

11. ITP:uridine 5'-phosphotransferase, EC 2.7.1.48
   ITP + Uridine → IDP + UMP  (cytosol)

12. Uridine:orthophosphate ribosyltransferase, EC 2.4.2.2, 2.4.2.3
   Phosphate + H+ + Uridine ⇌ Uracil + Ribose 1-phosphate  (cytosol)

13. deoxyuridine:orthophosphate 2-deoxy-D-ribosyltransferase, EC 2.4.2.1, 2.4.2.4, 2.4.2.23, 2.4.2.2
   Phosphate + H+ + Deoxyuridine ⇌ Uracil + deoxyribose-1-phosphate  (cytosol)

14. dGTP:uridine 5'-phosphotransferase, EC 2.7.1.48
   dGTP + Uridine → UMP + dGDP  (cytosol)

15. dUTP:uridine 5'-phosphotransferase, EC 2.7.1.48
   Uridine + dUTP → UMP + dUDP  (cytosol)

16. Cytidine-5'-monophosphate phosphohydrolase, EC 3.1.3.5, 3.1.3.5
   H2O + CMP → Phosphate + H+ + Cytidine  (cytosol)

17. ATP:cytidine 5'-phosphotransferase, EC 2.7.1.48
   ATP + Cytidine → ADP + CMP  (cytosol)

18. UTP:cytidine 5'-phosphotransferase, EC 2.7.1.48
   UTP + Cytidine → UDP + CMP  (cytosol)

19. GTP:cytidine 5'-phosphotransferase, EC 2.7.1.48
   GTP + Cytidine → GDP + CMP  (cytosol)

20. ITP:cytidine 5'-phosphotransferase, EC 2.7.1.48
   ITP + Cytidine → CMP + IDP  (cytosol)

21. Cytidine aminohydrolase, EC 3.5.4.5
   H2O + H+ + Cytidine → NH3 + Uridine  (cytosol)

22. dGTP:cytidine 5'-phosphotransferase, EC 2.7.1.48
   dGTP + Cytidine → CMP + dGDP  (cytosol)

23. dUTP:cytidine 5'-phosphotransferase, EC 2.7.1.48
   dUTP + Cytidine → CMP + dUDP  (cytosol)

24. ATP:CMP phosphotransferase, EC 2.7.4.14
   ATP + CMP ⇌ ADP + CDP  (cytosol)

25. Carbon-dioxide:L-glutamine amido-ligase (ADP-forming,, EC 6.3.5.5
   H2O + 2 ATP + L-Glutamine + H2CO3 → 2 ADP + Phosphate + L-Glutamate + H+ + Carbamoylphosphate  (cytosol)

26. Carbamoyl-phosphate:L-aspartate carbamoyltransferase, EC 2.1.3.2
   L-Aspartate + Carbamoylphosphate → Phosphate + 2 H+ + N-Carbamoyl-L-aspartate  (cytosol)

27. (S)-Dihydroorotate amidohydrolase, EC 3.5.2.3
   H2O + S-Dihydroorotate ⇌ H+ + N-Carbamoyl-L-aspartate  (cytosol)

28. P1,P4-Bis(5'-nucleosyl)-tetraphosphate nucleotidohydrolase, EC 3.6.1.17
   H2O + UppppU → UTP + UMP  (cytosol)

29. UTP:ammonia ligase(ADP-forming), EC 6.3.4.2
   ATP + NH3 + UTP ⇌ ADP + Phosphate + CTP + 2 H+  (cytosol)

30. UTP:ammonia ligase(ADP-forming), EC 6.3.4.2
   H2O + ATP + L-Glutamine + UTP → ADP + Phosphate + L-Glutamate + CTP + 2 H+  (cytosol)

31. Ribonucleotide reductase: UTP, EC 1.17.4.2
   UTP + trdrd → H2O + dUTP + trdox  (cytosol)

32. dUTP nucleotidohydrolase, EC 3.6.1.19, 3.6.1.23
   H2O + dUTP → PPi + dUMP  (cytosol)

33. 5'-nucleotidase (dUMP), EC 3.1.3.5, 3.1.3.5
   H2O + dUMP → Phosphate + H+ + Deoxyuridine  (cytosol)

34. ATP:deoxyuridine 5'-phosphotransferase, EC 2.7.1.21
   ATP + Deoxyuridine → ADP + dUMP  (cytosol)

35. (S)-Dihydroorotate:(acceptor) oxidoreductase, EC 1.3.1.14, 1.3.99.11, 1.3.3.2
   NADH + H+ + Orotate → NAD + S-Dihydroorotate  (cytosol)

36. Orotidine-5'-phosphate:pyrophosphate phosphoribosyltransferase, EC 2.4.2.10
   PRPP + Orotate → PPi + Orotidylic acid  (cytosol)

37. ATP:dTMP phosphotransferase, EC 2.7.4.12, 2.7.4.9
   ATP + dTMP ⇌ ADP + dTDP  (cytosol)

38. 5,6-Dihydrouracil amidohydrolase, EC 3.5.2.2
   H2O + Hydrouracil → H+ + 3-Ureidopropanoate  (cytosol)

39. Deoxycytidine aminohydrolase, EC 3.5.4.14, 3.5.4.5
   H2O + H+ + Deoxycytidine → NH3 + Deoxyuridine  (cytosol)

40. 5,6-Dihydrothymine amidohydrolase, EC 3.5.2.2
   H2O + Dihydrothymine → H+ + 3-Ureidoisobutyrate  (cytosol)

41. TRDR, EC 1.6.4.5, 1.8.1.9
   NADP + trdrd → NADPH + H+ + trdox  (cytosol)

Subsystem: Pyrimidine metabolism